A KEGG organism pathway
Organism: Faecalitalea cylindroides (Prokaryotes > Bacteria > other Bacillota > Faecalitalea)
Genes are placed on KEGG's reference pathway by orthology. The organism may not use every step.

## Genes
* EC1_16100: DNA-directed RNA polymerase subunit beta' [K03046; EC 2.7.7.6]
* EC1_13570: DNA-directed RNA polymerase, delta subunit [K03048]

This pathway is RNA polymerase - Faecalitalea cylindroides.
KEGG pathway euc03020
Class: Genetic Information Processing > Transcription
